L-leucine biosynthesis in Bifidobacterium reuteri DSM 23975

Class: Amino-acid biosynthesis. Proteins placed by automatic annotation (unreviewed entries).

Sub-pathway: L-leucine from 3-methyl-2-oxobutanoate
Step 1 of 4: 2-isopropylmalate synthase (EC 2.3.3.13). Genes: leuA (BREU_2120, A0A087CKZ1)
  3-methyl-2-oxobutanoate + acetyl-CoA + H2O = (2S)-2-isopropylmalate + CoA + H(+) [RHEA:21524]
Step 2 of 4: 3-isopropylmalate dehydratase (EC 4.2.1.33). Genes: leuD (BREU_1151, A0A087CM84), leuC (BREU_1152, A0A087CM85)
  (2R,3S)-3-isopropylmalate = (2S)-2-isopropylmalate [RHEA:32287]
Step 3 of 4: 3-isopropylmalate dehydrogenase (EC 1.1.1.85). Genes: leuB (BREU_0791, A0A087CXL0)
  (2R,3S)-3-isopropylmalate + NAD(+) = 4-methyl-2-oxopentanoate + CO2 + NADH [RHEA:32271]
Step 4 of 4: branched-chain-amino-acid transaminase (EC 2.6.1.42). Genes: BREU_0129 (A0A087CV08)
  L-leucine + 2-oxoglutarate = 4-methyl-2-oxopentanoate + L-glutamate [RHEA:18321]
  L-valine + 2-oxoglutarate = 3-methyl-2-oxobutanoate + L-glutamate [RHEA:24813]
  L-isoleucine + 2-oxoglutarate = (S)-3-methyl-2-oxopentanoate + L-glutamate [RHEA:24801]
